Pathway: Sesquiterpenoid and triterpenoid biosynthesis - Bradyrhizobium lupini
KEGG pathway blup00909
Organism: Bradyrhizobium lupini (Prokaryotes > Bacteria > Alphaproteobacteria > Bradyrhizobium)
Derived from the reference map by orthology, which does not show that the pathway is active here.
Only part of this genome's gene assignments is listed here.
Class: Metabolism > Metabolism of terpenoids and polyketides

Reactions:
  Squalene <=> Diploptene (R07322, EC 5.4.99.17). Catalysed by squalene-hopene/tetraprenyl-beta-curcumene cyclase: shc (AB3L03_06675).
  Squalene => Diplopterol. Squalene + H2O <=> Diplopterol (R07323, EC 4.2.1.129). Catalysed by squalene-hopene/tetraprenyl-beta-curcumene cyclase: shc.
